Pathway: Glycine, serine and threonine metabolism - Aeromonas media
KEGG pathway amed00260
Organism: Aeromonas media (Prokaryotes > Bacteria > other Gammaproteobacteria > Aeromonas)
Genes are placed on KEGG's reference pathway by orthology. The organism may not use every step.
Only part of this genome's gene assignments is listed here.
Class: Metabolism > Amino acid metabolism

Serine is derived from 3-phospho-D-glycerate, an intermediate of glycolysis, and glycine is derived from serine. Threonine is an essential amino acid, which animals cannot synthesize. In bacteria and plants, threonine is derived from aspartate.

Serine biosynthesis, glycerate-3P => serine (module M00020, complete in this genome):
1) 3-Phospho-D-glycerate <=> 3-Phosphonooxypyruvate. 3-Phospho-D-glycerate + NAD+ <=> 3-Phosphonooxypyruvate + NADH + H+ (R01513, EC 1.1.1.95). Catalysed by D-3-phosphoglycerate dehydrogenase / 2-oxoglutarate reductase: B224_3019.
2) 3-Phosphonooxypyruvate <=> O-Phospho-L-serine. O-Phospho-L-serine + 2-Oxoglutarate <=> 3-Phosphonooxypyruvate + L-Glutamate (R04173, EC 2.6.1.52). Catalysed by phosphoserine aminotransferase: B224_1678.
3) O-Phospho-L-serine => L-Serine. O-Phospho-L-serine + H2O <=> L-Serine + Orthophosphate (R00582, EC 3.1.3.3). Catalysed by phosphoserine phosphatase: B224_4652.

Glycine cleavage system (module M00621, complete in this genome):
1) Glycine + Lipoylprotein <=> [Protein]-S8-aminomethyldihydrolipoyllysine + CO2 (R03425, EC 1.4.4.2). Catalysed by glycine cleavage system P protein (glycine dehydrogenase): B224_2829.
2) [Protein]-S8-aminomethyldihydrolipoyllysine + Tetrahydrofolate <=> Dihydrolipoylprotein + 5,10-Methylenetetrahydrofolate + Ammonia (R04125, EC 2.1.2.10). Catalysed by glycine cleavage system T protein (aminomethyltransferase): B224_2831.
3) Dihydrolipoylprotein => Lipoylprotein. Dihydrolipoylprotein + NAD+ <=> Lipoylprotein + NADH + H+ (R03815, EC 1.8.1.4). Catalysed by dihydrolipoyl dehydrogenase: B224_0125.
4) From the substrate of step 2: Glycine + Tetrahydrofolate => Ammonia + 5,10-Methylenetetrahydrofolate. Glycine + Tetrahydrofolate + NAD+ <=> 5,10-Methylenetetrahydrofolate + Ammonia + CO2 + NADH + H+ (R01221, EC 1.4.1.27). Catalysed by glycine cleavage system P protein (glycine dehydrogenase): B224_2829; dihydrolipoyl dehydrogenase: B224_0125; glycine cleavage system T protein (aminomethyltransferase): B224_2831; glycine cleavage system H protein: B224_2830.

Further reactions:
* L-Aspartate => 4-Phospho-L-aspartate. ATP + L-Aspartate <=> ADP + 4-Phospho-L-aspartate (R00480, EC 2.7.2.4). Catalysed by aspartate kinase: B224_1547, B224_4714; bifunctional aspartokinase / homoserine dehydrogenase 2: B224_0306.
* L-Aspartate 4-semialdehyde <=> L-Homoserine. L-Homoserine + NAD+ <=> L-Aspartate 4-semialdehyde + NADH + H+ (R01773, EC 1.1.1.3). Catalysed by bifunctional aspartokinase / homoserine dehydrogenase 2: B224_0306.
* L-Aspartate 4-semialdehyde <=> L-Homoserine. L-Homoserine + NADP+ <=> L-Aspartate 4-semialdehyde + NADPH + H+ (R01775, EC 1.1.1.3). Catalysed by bifunctional aspartokinase / homoserine dehydrogenase 2: B224_0306.
* Glycine <=> L-Serine. 5,10-Methylenetetrahydrofolate + Glycine + H2O <=> Tetrahydrofolate + L-Serine (R00945, EC 2.1.2.1). Catalysed by glycine hydroxymethyltransferase: B224_0815.
* L-Serine => Pyruvate. L-Serine <=> Pyruvate + Ammonia (R00220, EC 4.3.1.19). Catalysed by threonine dehydratase: B224_5202.
* Glycine <=> L-2-Amino-3-oxobutanoic acid. Acetyl-CoA + Glycine <=> CoA + L-2-Amino-3-oxobutanoic acid (R00371, EC 2.3.1.29). Catalysed by glycine C-acetyltransferase: B224_5692.
* Glycine <=> L-Allothreonine. L-Allothreonine <=> Glycine + Acetaldehyde (R06171, EC 4.1.2.49). Catalysed by L-allo-threonine aldolase: B224_1834.
* L-Allothreonine => L-2-Amino-3-oxobutanoic acid. L-Allothreonine + NADP+ <=> L-2-Amino-3-oxobutanoic acid + NADPH + H+ (R10851, EC 1.1.1.381). Catalysed by 3-hydroxy acid dehydrogenase / malonic semialdehyde reductase: B224_4871.
* L-Threonine => 2-Oxobutanoate. L-Threonine <=> 2-Oxobutanoate + Ammonia (R00996, EC 4.3.1.19). Catalysed by threonine dehydratase: B224_5202.
* L-Threonine => L-2-Amino-3-oxobutanoic acid. L-Threonine + NAD+ <=> L-2-Amino-3-oxobutanoic acid + NADH + H+ (R01465, EC 1.1.1.103). Catalysed by threonine 3-dehydrogenase: B224_5691.
* L-Serine <=> D-Serine (R00589, EC 5.1.1.10). Catalysed by amino-acid racemase: B224_5791; amino-acid racemase: B224_1498.
* D-Serine <=> Pyruvate. D-Serine <=> Pyruvate + Ammonia (R00221, EC 4.3.1.18). Catalysed by D-serine dehydratase: B224_1283.
* L-Serine => Phosphatidylserine. CDP-diacylglycerol + L-Serine <=> CMP + Phosphatidylserine (R01800, EC 2.7.8.8). Catalysed by CDP-diacylglycerol---serine O-phosphatidyltransferase: B224_5523.
* L-Serine => L-Tryptophan. L-Serine + Indoleglycerol phosphate <=> L-Tryptophan + D-Glyceraldehyde 3-phosphate + H2O (R02722, EC 4.2.1.20). Catalysed by tryptophan synthase alpha chain: B224_3384; tryptophan synthase beta chain: B224_3383.
* D-Glycerate <=> Hydroxypyruvate. D-Glycerate + NAD+ <=> Hydroxypyruvate + NADH + H+ (R01388, EC 1.1.1.29). Catalysed by glycerate dehydrogenase: B224_0955.
* D-Glycerate => 2-Phospho-D-glycerate. D-Glycerate + ATP <=> 2-Phospho-D-glycerate + ADP (R08572, EC 2.7.1.165). Catalysed by glycerate 2-kinase: B224_4611.
* 2-Phospho-D-glycerate <=> 3-Phospho-D-glycerate (R01518, EC 5.4.2.12). Catalysed by 2,3-bisphosphoglycerate-independent phosphoglycerate mutase: B224_5535.

Modules complete in this genome:
* Serine biosynthesis, glycerate-3P => serine (M00020)
* Glycine cleavage system (M00621)
